L-alanine degradation via dehydrogenase pathway in Lentzea fradiae

Class: Amino-acid degradation. Proteins placed by automatic annotation (unreviewed entries).

Sub-pathway: NH(3) and pyruvate from L-alanine
Step 1 of 1: alanine dehydrogenase (EC 1.4.1.1). Genes: SAMN05216553_104282 (A0A1G7Q655), SAMN05216553_10819 (A0A1G7U5D5)
  L-alanine + NAD(+) + H2O = pyruvate + NH4(+) + NADH + H(+) [RHEA:18405]
